Tyrosine metabolism in Geodermatophilus soli DSM 45843
Subsystem of EMBL GEMs Geodermatophilus soli DSM 45843, a genome-scale metabolic model of Geodermatophilus soli DSM 45843. It holds 4 reactions and 3 genes.
The model file names no subsystems; reactions are grouped by the subsystem or pathway that their identifiers have in BiGG, VMH, KEGG or MetaCyc, so a group may be only a fragment of its pathway.

- H2O + Nicotinamide adenine dinucleotide + 2-Hydroxy-5-carboxymethylmuconate-Semialdehyde → 2 H+ + Nicotinamide adenine dinucleotide - reduced + 5-Carboxymethyl-2-hydroxymuconate in the cytosol. 4 carboxy 2 hydroxymuconate 6 semialdehyde dehydrogenase (EC 1.2.1.60), no gene assigned.
- 5-Carboxymethyl-2-hydroxymuconate → 5-Carboxy-2-oxohept-3-enedioate in the cytosol. 5 carboxymethyl 2 hydroxymuconate delta isomerase (EC 5.3.3.10), no gene assigned.
- 2-Hydroxyhepta-2-4-dienedioate ⇌ 2-Oxohept-3-ene-1,7-dioate in the cytosol. 2-hydroxyhepta-2,4-diene-1,7-dioate isomerase, encoded by WP_091242680.1 or WP_091244872.1.
- H2O + 2-Oxohept-3-ene-1,7-dioate → 2,4-Dihydroxyhept-2-enedioate in the cytosol. 2-oxo-hept-3-ene-1,7-dioate hydratase (EC 4.2.1.-), encoded by WP_091246970.1.